Organism: Helianthus annuus
Source: MapMan bin assignment (PLAZA 5.0)

Genes assigned to this bin (1):
- HanXRQChr16g0505381

MapMan bin: Protein homeostasis > ubiquitin-proteasome system > ubiquitin-fold protein conjugation > SUMO conjugation (sumoylation) > SUMO activating E1 heterodimer > large component SAE2
Identifier: 19.2.2.2.2.2
Parent bin: Protein homeostasis > ubiquitin-proteasome system > ubiquitin-fold protein conjugation > SUMO conjugation (sumoylation) > SUMO activating E1 heterodimer
